A KEGG organism pathway
Organism: Fusobacterium animalis 7_1 (Prokaryotes > Bacteria > Fusobacteriota > Fusobacterium)
Projected from a reference pathway through KEGG orthologs, so not all of it need apply to this organism.

[Reaction sequence 1 (genes listed for only part of it)]
1) D-Glucose 1-phosphate => UDP-glucose. UTP + D-Glucose 1-phosphate <=> Diphosphate + UDP-glucose (R00289, EC 2.7.7.9). Catalysed by UTP--glucose-1-phosphate uridylyltransferase: FSDG_00198.
2) UDP-glucose => Amylose. Reaction R00292. No gene is listed for this step.
3) From the substrate of step 1: D-Glucose 1-phosphate => ADP-glucose. ATP + D-Glucose 1-phosphate <=> Diphosphate + ADP-glucose (R00948, EC 2.7.7.27). Catalysed by glucose-1-phosphate adenylyltransferase: FSDG_00617, FSDG_00618.
4) ADP-glucose => Amylose. ADP-glucose + Amylose <=> ADP + Amylose (R02421, EC 2.4.1.21). Catalysed by starch synthase: FSDG_00616.
5) Amylose <=> Starch (R02110, EC 2.4.1.18). Catalysed by 1,4-alpha-glucan branching enzyme: FSDG_00619.

[Reaction sequence 2]
1) Starch => D-Glucose 1-phosphate. Starch + Orthophosphate <=> Amylose + D-Glucose 1-phosphate (R02111, EC 2.4.1.1). Catalysed by glycogen phosphorylase: FSDG_00620; 4-alpha-glucanotransferase: FSDG_00621.
2) D-Glucose 1-phosphate <=> D-Glucose 6-phosphate (R08639, EC 5.4.2.2). Catalysed by phosphoglucomutase: FSDG_00989.

[Further reactions]
* Starch => Maltodextrin. Starch + n H2O <=> (n+1) Maltodextrin (R11261, EC 3.2.1.68). Catalysed by isoamylase: FSDG_00912.
* D-Glucose => D-Glucose 6-phosphate. ATP + D-Glucose <=> ADP + D-Glucose 6-phosphate (R00299, EC 2.7.1.2). Catalysed by glucokinase: FSDG_00826.
* D-Glucose 6-phosphate <=> D-Fructose 6-phosphate (R00771, EC 5.3.1.9). Catalysed by glucose-6-phosphate isomerase: FSDG_02153.
* alpha,alpha-Trehalose => alpha,alpha'-Trehalose 6-phosphate. alpha,alpha-Trehalose + Protein N(pi)-phospho-L-histidine <=> alpha,alpha'-Trehalose 6-phosphate + Protein histidine (R02780, EC 2.7.1.201). Catalysed by sugar PTS system EIIA component: FSDG_00547.
* Maltose => Maltose 6'-phosphate. Protein N(pi)-phospho-L-histidine + Maltose <=> Protein histidine + Maltose 6'-phosphate (R04111, EC 2.7.1.208). Catalysed by sugar PTS system EIIA component: FSDG_00547.
* Maltose => D-Glucose + Amylose. Amylose + n D-Glucose <=> n Maltose (R05196, EC 2.4.1.25). Catalysed by 4-alpha-glucanotransferase: FSDG_00621.

Name of this pathway: Starch and sucrose metabolism - Fusobacterium animalis 7_1
KEGG pathway fne00500
Class: Metabolism > Carbohydrate metabolism

[Modules complete in this genome]
* Glycogen biosynthesis, glucose-1P => glycogen/starch (M00854)
